# Viral life cycle - HIV-1 - Calonectris borealis (Cory's shearwater)
KEGG pathway cbor03250
Organism: Calonectris borealis (Cory's shearwater) (Eukaryotes > Animals > Birds > other Neoaves)
Derived from the reference map by orthology, which does not show that the pathway is active here.
Only part of this genome's gene assignments is listed here.
Class: Genetic Information Processing > Information processing in viruses

Interactions and regulation (reference wiring, genes placed by orthology)
* Key: -> activation, -| inhibition, => induced expression, =| repressed expression, --- binding, -+- dissociation, ..> indirect effect, -/- lost interaction, ... state change.
* HGS --- TSG101
* PPIA --- TNPO3
* TNPO3 --- CPSF6/CPSF7
* CPSF6/CPSF7 --- TNPO3
* TNPO3 --- PPIA
* AFF4 --- CDK9; CCNT1/CCNT2; MLLT3/MLLT1
* CDK9 phosphorylates NELFA/NELFB and SUPT4H1/SUPT5H

Genes
* FURIN (142086522): (RefSeq) furin isoform X1 [K01349; EC 3.4.21.75]
* CDK9 (142091316): (RefSeq) cyclin-dependent kinase 9 [K02211; EC 2.7.11.22, 2.7.11.23]
* PPIA (142093662): (RefSeq) peptidyl-prolyl cis-trans isomerase A isoform X1 [K03767; EC 5.2.1.8]
* 142079291: C-C chemokine receptor type 5-like [K04180]
* 142079292: C-C chemokine receptor type 5-like [K04180]
* CXCR4 (142083388): C-X-C chemokine receptor type 4 [K04189]
* EP300 (142084033): histone acetyltransferase p300 [K04498; EC 2.3.1.48]
* CREBBP (142089414): CREB-binding protein isoform X1 [K04498; EC 2.3.1.48]
* KAT2B (142079359): (RefSeq) histone acetyltransferase KAT2B isoform X1 [K06062; EC 2.3.1.48]
* KAT2A (142092000): (RefSeq) histone acetyltransferase KAT2A [K06062; EC 2.3.1.48]
* CD4 (142088898): T-cell surface glycoprotein CD4 [K06454]
* PIN1 (142073960): (RefSeq) peptidyl-prolyl cis-trans isomerase NIMA-interacting 1 isoform X1 [K09578; EC 5.2.1.8]
* 142074853: microtubule-associated protein 1 [K10429]
* MAP1B (142075305): microtubule-associated protein 1 [K10429]
* MAP1A (142086515): microtubule-associated protein 1 [K10429]
* MAP1S (142093916): microtubule-associated protein 1 [K10429]
* SMARCB1 (142090284): SWI/SNF-related matrix-associated actin-dependent regulator of chromatin subfamily B member 1 [K11648]
* RGPD4 (142075200): E3 SUMO-protein ligase RanBP2 [K12172; EC 2.3.2.-]
* HGS (142090849): hepatocyte growth factor-regulated tyrosine kinase substrate [K12182]
* TSG101 (142088104): ESCRT-I complex subunit TSG101 [K12183]
* CHMP6 (142090879): charged multivesicular body protein 6 [K12195]
* VPS4B (142079045): (RefSeq) vacuolar protein sorting-associated protein 4B isoform X1 [K12196]
* VPS4A (142087431): (RefSeq) vacuolar protein sorting-associated protein 4A [K12196]
* PDCD6IP (142079251): programmed cell death 6-interacting protein [K12200]
* XPO1 (142081142): exportin-1 [K14290]
* NUP153 (142079113): nuclear pore complex protein Nup153 [K14296]
* CPSF6 (142082020): cleavage and polyadenylation specificity factor subunit 6 isoform X1 [K14398]
* CPSF7 (142088308): cleavage and polyadenylation specificity factor subunit 7 isoform X1 [K14398]
* 142092655: interferon-induced GTP-binding protein Mx [K14754]
* SUPT4H1 (142090714): transcription elongation factor SPT4 [K15171]
* SUPT5H (142074043): transcription elongation factor SPT5 [K15172]
* NELFA (142081677): negative elongation factor A [K15179]
* NELFB (142091352): negative elongation factor B [K15180]
* AFF4 (142088793): AF4/FMR2 family member 4 [K15185]
* MLLT3 (142075864): YEATS domain-containing protein 1/3 [K15187]
* MLLT1 (142093826): YEATS domain-containing protein 1/3 [K15187]
* CCNT1 (142073719): cyclin T [K15188]
* CCNT2 (142083400): cyclin T [K15188]
* TNPO3 (142078973): transportin-3 [K15436]
* BICD1 (142085995): protein bicaudal D [K18739]
* BICD2 (142086411): protein bicaudal D [K18739]
* SAMHD1 (142089575): (RefSeq) deoxynucleoside triphosphate triphosphohydrolase SAMHD1 isoform X1 [K22544; EC 3.1.5.-]
* MDFIC (142080991): MyoD family inhibitor domain-containing protein [K27688]
